Organism: Rattus norvegicus (translated from human by orthology)
Evidence: text mining, prediction, high-throughput screens or automatic expansion of pathway diagrams; not curated as such by hand

Text-mined or predicted regulation:
Transcription factors without a cited paper, each regulates transcription of [this gene product]: A0A8I5ZMQ8 [ARACNe-GTEx, PAZAR, DoRothEA confidence D]; A0A8I5ZPH2, A0A8I5ZRK7, Foxp1, Nfatc1, Terf1, Zfx [ReMap, DoRothEA confidence D]; A6IHU9, E2f4, Egr1, Esr1, Ets1, Fos, Foxa1, Gata3, Hnf4a, Mitf, Prdm14, Spi1, Tfap2c [PAZAR, DoRothEA confidence D]; Arid2 [ARACNe-GTEx, ReMap, DoRothEA confidence C]

Target: Wac
Identifier: F1LW69